A KEGG organism pathway
Organism: Pseudanabaenococcus habilitatus (Prokaryotes > Bacteria > Cyanobacteriota > Pseudanabaenococcus)
Genes are placed on KEGG's reference pathway by orthology. The organism may not use every step.

## Reactions
Hexadecanoic acid <=> Palmitoyl-CoA. ATP + Hexadecanoic acid + CoA <=> AMP + Palmitoyl-CoA + Diphosphate (R01280, EC 6.2.1.3). Catalysed by long-chain-fatty-acid---CoA ligase: Syn7502_02597.
Primary alcohol <=> Aldehyde. Primary alcohol + NAD+ <=> Aldehyde + NADH + H+ (R00623, EC 1.1.1.1). Catalysed by S-(hydroxymethyl)glutathione dehydrogenase / alcohol dehydrogenase: Syn7502_03386.
Aldehyde <=> Fatty acid. Aldehyde + NAD+ + H2O <=> Fatty acid + NADH + H+ (R00631, EC 1.2.1.3). Catalysed by aldehyde dehydrogenase (NAD+): Syn7502_00685.

The pathway described above: Fatty acid degradation - Pseudanabaenococcus habilitatus
KEGG pathway synp00071
Class: Metabolism > Lipid metabolism

## Modules complete in this genome
beta-Oxidation, acyl-CoA synthesis (M00086)
